One subsystem of EMBL GEMs Verrucomicrobium spinosum DSM 4136 JCM 18804, a genome-scale metabolic model of Verrucomicrobium spinosum DSM 4136 JCM 18804: 9 reactions and 10 genes.
The model file names no subsystems; reactions are grouped by the subsystem or pathway that their identifiers have in BiGG, VMH, KEGG or MetaCyc, so a group may be only a fragment of its pathway.

reaction | equation | compartment | EC | gene rule | PMID
D-serine dehydrogenase | NADP+ + D-Serine <=> 2-Aminomalonate semialdehyde + H+ + NADPH | cytosol | - | WP_009965194.1 | -
L-serine dehydrogenase | NADP+ + L-Serine <=> 2-Aminomalonate semialdehyde + H+ + NADPH | cytosol | 1.1.1.276 | WP_009965194.1 | -
Glycine hydroxymethyltransferase, reversible | L-Serine + 5,6,7,8-Tetrahydrofolate <=> Glycine + H2O + 5,10-Methylenetetrahydrofolate | cytosol | 2.1.2.1 | WP_009959134.1 | -
Glycine C-acetyltransferase | Acetyl-CoA + Glycine <=> L-2-Amino-3-oxobutanoate + CoA | cytosol | 2.3.1.37 | WP_009959143.1 | -
Glycerate kinase | ATP + (R)-Glycerate => D-Glycerate 2-phosphate + ADP + H+ | cytosol | 2.7.1.31 | WP_009960916.1 | -
Phosphoglycerate dehydrogenase | 3-Phospho-D-glycerate + NAD+ => 3-Phosphohydroxypyruvate + H+ + NADH | cytosol | 1.1.1.95 | WP_009958439.1 or WP_009959620.1 | -
Phosphoserine transaminase | 3-Phosphohydroxypyruvate + L-Glutamate => 2-Oxoglutarate + O-Phospho-L-serine | cytosol | 2.6.1.52 | WP_009962408.1 | -
L-serine deaminase | L-Serine => Ammonium + Pyruvate | cytosol | 4.3.1.19 | WP_009959733.1 or WP_009964455.1 | -
L-threonine dehydrogenase | NAD+ + L-Threonine => L-2-Amino-3-oxobutanoate + H+ + NADH | cytosol | 1.1.1.103 | WP_009959141.1 | -

Subsystem: Glycine and Serine Metabolism